EMBL GEMs Rhizobium etli CFN 42: Murein Biosynthesis
Organism: Rhizobium etli CFN 42
11 reactions and 9 genes.
The model file names no subsystems; reactions are grouped by the subsystem or pathway that their identifiers have in BiGG, VMH, KEGG or MetaCyc, so a group may be only a fragment of its pathway.

1. Murein D,D-carboxypeptidase (murein5p3p) (periplasm), EC 3.4.16.4
   H2O + Two linked disacharide pentapeptide and tripeptide murein units (uncrosslinked, middle of chain) → D-Alanine + Two linked disacharide tetrapeptide and tripeptide murein units (uncrosslinked, middle of chain)  (periplasm)
   Genes: WP_041678770.1 or WP_041678870.1 or WP_042119175.1

2. Murein polymerizing transglycosylase
   2 Undecaprenyl-diphospho-N-acetylmuramoyl-(N-acetylglucosamine)-L-ala-D-glu-meso-2,6-diaminopimeloyl-D-ala-D-ala [cytosol] → 2 H+ [cytosol] + 2 Undecaprenyl diphosphate [cytosol] + Two linked disacharide pentapeptide murein units (uncrosslinked, middle of chain) [periplasm]
   Genes: WP_011423540.1 or WP_011424962.1 or WP_011426098.1 or WP_011427868.1 or (WP_011423768.1 and WP_011427868.1)

3. Murein crosslinking transpeptidase 1A:(A2pm->D-ala) (periplasm)
   Two linked disacharide pentapeptide murein units (uncrosslinked, middle of chain) → D-Alanine + Two disacharide linked murein units, pentapeptide crosslinked tetrapeptide (A2pm->D-ala) (middle of chain)  (periplasm)

4. Murein D,D-carboxypeptidase (murein5px4p) (periplasm), EC 3.4.16.4
   H2O + Two disacharide linked murein units, pentapeptide crosslinked tetrapeptide (A2pm->D-ala) (middle of chain) → D-Alanine + Two disacharide linked murein units, tetrapeptide corsslinked tetrapeptide (A2pm->D-ala) (middle of chain)  (periplasm)
   Genes: WP_041678770.1 or WP_041678870.1 or WP_042119175.1

5. Murein crosslinking transpeptidase 1B:(A2pm->A2pm) (periplasm)
   Two linked disacharide pentapeptide murein units (uncrosslinked, middle of chain) → D-Alanyl-D-alanine + Two disacharide linked murein units, pentapeptide corsslinked tripeptide (A2pm->A2pm) (middle of chain)  (periplasm)

6. Murein L,D-carboxypeptidase (murein5px3p) (periplasm), EC 3.4.17.13
   H2O + Two disacharide linked murein units, pentapeptide corsslinked tripeptide (A2pm->A2pm) (middle of chain) → D-Alanyl-D-alanine + Two disacharide linked murein units, tripeptide crosslinked tripeptide (A2pm->A2pm) (middle of chain)  (periplasm)

7. Murein D,D-carboxypeptidase (murein5p5p) (periplasm), EC 3.4.16.4
   H2O + Two linked disacharide pentapeptide murein units (uncrosslinked, middle of chain) → D-Alanine + Two linked disacharide pentapeptide and tetrapeptide murein units (uncrosslinked, middle of chain)  (periplasm)
   Genes: WP_041678770.1 or WP_041678870.1 or WP_042119175.1

8. Murein D,D-carboxypeptidase (murein5p4p) (periplasm), EC 3.4.16.4
   H2O + Two linked disacharide pentapeptide and tetrapeptide murein units (uncrosslinked, middle of chain) → D-Alanine + Two linked disacharide tetrapeptide murein units (uncrosslinked, middle of chain)  (periplasm)
   Genes: WP_041678770.1 or WP_041678870.1 or WP_042119175.1

9. Murein polymerizing transglycosylase 2 (three linked units)
   Undecaprenyl-diphospho-N-acetylmuramoyl-(N-acetylglucosamine)-L-ala-D-glu-meso-2,6-diaminopimeloyl-D-ala-D-ala [cytosol] + Two linked disacharide pentapeptide murein units (uncrosslinked, middle of chain) [periplasm] → H+ [cytosol] + Undecaprenyl diphosphate [cytosol] + Three linked disacharide pentapeptide murein units (uncrosslinked, middle of chain) [periplasm]
   Genes: WP_011427868.1 or WP_041678781.1 or (WP_011423768.1 and WP_011427868.1)

10. Murein crosslinking transpeptidase 1A:(A2pm->D-ala) (periplasm)
   Three linked disacharide pentapeptide murein units (uncrosslinked, middle of chain) → 2 D-Alanine + Three disacharide linked murein units (pentapeptide crosslinked tetrapeptide (A2pm->D-ala) tetrapeptide corsslinked tetrapeptide (A2pm->D-ala)) (middle of chain)  (periplasm)

11. Murein D,D-carboxypeptidase (murein5px4px4p) (periplasm), EC 3.4.16.4
   H2O + Three disacharide linked murein units (pentapeptide crosslinked tetrapeptide (A2pm->D-ala) tetrapeptide corsslinked tetrapeptide (A2pm->D-ala)) (middle of chain) → D-Alanine + Three disacharide linked murein units (tetrapeptide crosslinked tetrapeptide (A2pm->D-ala) & tetrapeptide corsslinked tetrapeptide (A2pm->D-ala)) (middle of chain)  (periplasm)
   Genes: WP_041678770.1 or WP_041678870.1 or WP_042119175.1